# Viral life cycle - HIV-1 - Nasonia vitripennis (jewel wasp)
KEGG pathway nvi03250
Organism: Nasonia vitripennis (jewel wasp) (Eukaryotes > Animals > Insects > Hymenoptera)
Genes are placed on KEGG's reference pathway by orthology. The organism may not use every step.
Class: Genetic Information Processing > Information processing in viruses

Interactions and regulation (reference wiring, genes placed by orthology):
- Hrs binds TSG101.
- Tnpo-SR binds Cpsf6.
- Cpsf6 binds Tnpo-SR.
- Ran binds emb.
- Cdk9 group (Cdk9, 100116511 [CDK9], 100116730 [CDK9], 100118746 [CDK9], 100119419 [CDK9], 107981695 [CDK9]) phosphorylates Nelf-A group (Nelf-A, NELF-B, TH1, Nelf-E) and spt4 group (spt4, 100114545 [SUPT5H], 100115818 [SUPT5H], 100120437 [SUPT5H]).

Genes:
- BicD (100123028): protein bicaudal D isoform X1 [K18739]
- Jasper (100117985): PC4 and SFRS1-interacting protein isoform X2 [K25057]
- 100113537: putative peptidyl-prolyl cis-trans isomerase dodo [K09578; EC 5.2.1.8]
- Snr1 (100118240): SWI/SNF-related matrix-associated actin-dependent regulator of chromatin subfamily B member 1 [K11648]
- Cpsf6 (100121979): cleavage and polyadenylation specificity factor subunit CG7185 isoform X1 [K14398]
- Tnpo-SR (100118891): transportin-3 [K15436]
- 100120774: E3 SUMO-protein ligase RanBP2 [K12172; EC 2.3.2.-]
- 100678056: E3 SUMO-protein ligase RanBP2-like [K12172; EC 2.3.2.-]
- 100123220: histone acetyltransferase p300 isoform X2 [K04498; EC 2.3.1.48]
- KAT2A (100119143): histone acetyltransferase KAT2A [K06062; EC 2.3.1.48]
- Cdk9 (100113574): cyclin-dependent kinase 9 isoform X1 [K02211; EC 2.7.11.22, 2.7.11.23]
- 100116511: cyclin-dependent kinase 9-like [K02211; EC 2.7.11.22, 2.7.11.23]
- 100116730: cyclin-dependent kinase 9 isoform X1 [K02211; EC 2.7.11.22, 2.7.11.23]
- 100118746: cyclin-dependent kinase 9-like isoform X1 [K02211; EC 2.7.11.22, 2.7.11.23]
- 100119419: cyclin-dependent kinase 9-like [K02211; EC 2.7.11.22, 2.7.11.23]
- 107981695: cyclin-dependent kinase 9-like isoform X1 [K02211; EC 2.7.11.22, 2.7.11.23]
- 100119802: cyclin-T isoform X1 [K15188]
- Su(Tpl) (100679502): RNA polymerase II elongation factor Ell isoform X1 [K15183]
- ear (100122797): protein AF-9 [K15187]
- Nelf-A (100117054): negative elongation factor A [K15179]
- NELF-B (100122090): negative elongation factor B [K15180]
- TH1 (100170020): negative elongation factor D [K15181]
- Nelf-E (100115690): negative elongation factor E [K15182]
- spt4 (100120596): transcription elongation factor SPT4 [K15171]
- 100114545: transcription elongation factor SPT5 [K15172]
- 100115818: transcription elongation factor SPT5-like [K15172]
- 100120437: transcription elongation factor SPT5 isoform X2 [K15172]
- emb (100113768): exportin-1 [K14290]
- Ran (100114116): GTP-binding nuclear protein Ran [K07936]
- Hrs (100123769): hepatocyte growth factor-regulated tyrosine kinase substrate isoform X1 [K12182]
- TSG101 (100114606): tumor susceptibility gene 101 protein [K12183]
- Vps20 (100122429): charged multivesicular body protein 6 [K12195]
- 100123784: charged multivesicular body protein 4b-like [K12194]
- 100123786: charged multivesicular body protein 4b [K12194]
- 116416209: charged multivesicular body protein 4b-like [K12194]
- ALiX (100113816): programmed cell death 6-interacting protein isoform X1 [K12200]
- Vps4 (100118923): vacuolar protein sorting-associated protein 4B [K12196]
